ATP-dependent chromatin remodeling - Metarhizium robertsii
KEGG pathway maj03082
Organism: Metarhizium robertsii (Eukaryotes > Fungi > Ascomycetes > Sordariomycetes)
The steps and any description are KEGG's general ones. This genome's genes are matched to them by orthology.
Class: Genetic Information Processing > Chromosome

[Genes]
- MAA_00025: SWI/SNF family of DNA-dependent ATPase [K11654; EC 5.6.2.-]
- MAA_03890: DNA polymerase epsilon subunit [K02326; EC 2.7.7.7]
- MAA_09155: chromatin assembly factor 1 subunit [K10752]
